Organism: Marchantia polymorpha
Source: MapMan bin assignment (PLAZA 5.0)

Genes assigned to this bin (1):
- Mapoly0006s0141

MapMan bin: Protein homeostasis > protein quality control > Hsp90 chaperone system > Hsp90-co-chaperone (P23)
Identifier: 19.1.6.2
Parent bin: Protein homeostasis > protein quality control > Hsp90 chaperone system
